D-ribose degradation in Microbacterium caowuchunii

Class: Carbohydrate metabolism. Proteins placed by automatic annotation (unreviewed entries).

Sub-pathway: D-ribose 5-phosphate from beta-D-ribopyranose
Step 2 of 2: ribokinase (EC 2.7.1.15). Genes: rbsK (F6B40_11920, A0A5N0TCI3), rbsK (F6B40_06565, A0A5N0TJW6)
  D-ribose + ATP = D-ribose 5-phosphate + ADP + H(+) [RHEA:13697]
